MapMan bin: Cell wall organisation > cellulose > cellulose synthase complex (CSC) > CSC trafficking > regulatory protein (PATROL1)
Species: Chenopodium quinoa
Database: MapMan bin assignment (MapMan store resource 546)
Identifier: 21.1.1.3.2
Parent bin: Cell wall organisation > cellulose > cellulose synthase complex (CSC) > CSC trafficking

Genes assigned to this bin (1):
- aur62031742-ra
